Organism: Brachypodium distachyon
Source: MapMan bin assignment (PLAZA 5.0)

Genes assigned to this bin (2):
- LOC100841022 (exportin-7)
- LOC100843137 (exportin-7-A)

MapMan bin: Protein translocation > nucleus > nucleocytoplasmic transport > cargo receptor activities > export karyopherin (XPO7)
Identifier: 23.5.1.2.14
Parent bin: Protein translocation > nucleus > nucleocytoplasmic transport > cargo receptor activities
